Phytoene biosynthesis in Nocardia brasiliensis ATCC 700358

Class: Carotenoid biosynthesis. Proteins placed by automatic annotation (unreviewed entries).

Other members. Genes: O3I_011545 (K0ETT8), O3I_023385 (K0EYR5)
